Reactions with no subsystem in Mitsuaria sp. H24L5A (part 8 of 12)
Subsystem of communityA_557855_3_modelXA_525362_3_model (LuisSoares/MMinte), a genome-scale metabolic model of Mitsuaria sp. H24L5A. It holds 2166 reactions and 1193 genes.

1256. 2 Phospho D glycerate 2 3 phosphomutase
   2 Phospho D glycerate <=> 3 Phosphoglycerate  (cytosol_0)
   Genes: (fig|525362.3.peg.1349) or (fig|525362.3.peg.210) or (fig|525362.3.peg.2038) or (fig|525362.3.peg.305) or (fig|525362.3.peg.219)

1257. 3 Phospho D glycerate NAD 2 oxidoreductase
   NAD + 3 Phosphoglycerate <=> NADH + H + 3 Phosphonooxypyruvate  (cytosol_0)
   Genes: (fig|525362.3.peg.198) or (fig|525362.3.peg.340)

1258. 3 Phosphoserine 2 oxoglutarate aminotransferase
   2 Oxoglutarate + phosphoserine <=> L Glutamate + 3 Phosphonooxypyruvate  (cytosol_0)
   Genes: fig|525362.3.peg.341

1259. 5 Amino 2 oxopentanoate 2 oxoglutarate aminotransferase
   2 Oxoglutarate + L histidinol phosphate <=> L Glutamate + imidazole acetol phosphate  (cytosol_0)
   Genes: ((fig|525362.3.peg.29) or (fig|525362.3.peg.1761)) and (fig|525362.3.peg.1761)

1260. L glutamate tRNAGlu ligase AMP forming
   ATP + L Glutamate + tRNA Glu => PPi + AMP + H + L Glutamyl tRNA Glu  (cytosol_0)
   Genes: fig|525362.3.peg.2045

1261. N2 Acetyl L ornithine 2 oxoglutarate aminotransferase
   2 Oxoglutarate + N Acetylornithine <=> L Glutamate + 2 Acetamido 5 oxopentanoate  (cytosol_0)
   Genes: (fig|525362.3.peg.189) or (fig|525362.3.peg.248)

1262. L Isoleucine 2 oxoglutarate aminotransferase
   2 Oxoglutarate + L Isoleucine <=> L Glutamate + 3MOP  (cytosol_0)
   Genes: fig|525362.3.peg.494

1263. L glutamine D fructose 6 phosphate isomerase deaminating
   L Glutamine + D fructose 6 phosphate <=> L Glutamate + D Glucosamine phosphate  (cytosol_0)
   Genes: fig|525362.3.peg.232

1264. 5 Formyltetrahydrofolate L glutamate N formiminotransferase
   L Glutamate + 5 Formyltetrahydrofolate <=> H + Tetrahydrofolate + N Formyl L glutamate  (cytosol_0)
   Genes: fig|525362.3.peg.1504

1265. glycine synthase
   NAD + Glycine + Tetrahydrofolate <=> NADH + CO2 + NH3 + 5 10 Methylenetetrahydrofolate  (cytosol_0)
   Genes: fig|525362.3.peg.1207

1266. 5 10 methylenetetrahydrofolate NADP oxidoreductase
   NADP + 5 10 Methylenetetrahydrofolate <=> NADPH + 5 10 Methenyltetrahydrofolate  (cytosol_0)
   Genes: (fig|525362.3.peg.855) and (fig|525362.3.peg.855)

1267. 5 10 Methenyltetrahydrofolate 5 hydrolase decyclizing
   H2O + 5 10 Methenyltetrahydrofolate <=> H + 10 Formyltetrahydrofolate  (cytosol_0)
   Genes: (fig|525362.3.peg.939) or ((fig|525362.3.peg.855) and (fig|525362.3.peg.855))

1268. Formate tetrahydrofolate ligase ADP forming
   ATP + Formate + Tetrahydrofolate <=> ADP + Phosphate + 10 Formyltetrahydrofolate  (cytosol_0)
   Genes: fig|525362.3.peg.939

1269. 10 Formyltetrahydrofolate 5 phosphoribosyl 5 amino 4 imidazolecarboxamide formyltransferase
   10 Formyltetrahydrofolate + AICAR <=> Tetrahydrofolate + FAICAR  (cytosol_0)
   Genes: (fig|525362.3.peg.1206) and (fig|525362.3.peg.1206)

1270. R04326
   2 H + Tetrahydrofolate + N Formyl GAR <=> H2O + 5 10 Methenyltetrahydrofolate + GAR  (cytosol_0)
   Genes: fig|525362.3.peg.1207

1271. S Aminomethyldihydrolipoylprotein 6S tetrahydrofolate aminomethyltransferase ammonia forming
   H2O + 5 10 Methenyltetrahydrofolate <=> H + 5 Formyltetrahydrofolate  (cytosol_0)
   Genes: fig|525362.3.peg.1207

1272. 5 Formyltetrahydrofolate cyclo ligase ADP forming
   ATP + 5 Formyltetrahydrofolate => ADP + Phosphate + 5 10 Methenyltetrahydrofolate  (cytosol_0)
   Genes: fig|525362.3.peg.1480

1273. 10 Formyltetrahydrofolate 5 phosphoribosylglycinamide formyltransferase
   10 Formyltetrahydrofolate + GAR <=> H + Tetrahydrofolate + N Formyl GAR  (cytosol_0)
   Genes: (fig|525362.3.peg.1207) or (fig|525362.3.peg.1207)

1274. S aminomethyldihydrolipoylprotein 6S tetrahydrofolate aminomethyltransferase ammonia forming
   Tetrahydrofolate + S Aminomethyldihydrolipoylprotein => NH3 + 5 10 Methylenetetrahydrofolate + Dihydrolipolprotein  (cytosol_0)
   Genes: fig|525362.3.peg.1207

1275. 5 10 Methylenetetrahydrofolate 3 methyl 2 oxobutanoate hydroxymethyltransferase
   H2O + 3 Methyl 2 oxobutanoate + 5 10 Methylenetetrahydrofolate <=> Tetrahydrofolate + 2 Dehydropantoate  (cytosol_0)
   Genes: fig|525362.3.peg.1206

1276. 5 6 7 8 tetrahydrofolate NADP oxidoreductase
   NADP + Tetrahydrofolate <=> NADPH + H + Dihydrofolate  (cytosol_0)
   Genes: fig|525362.3.peg.997

1277. dihydrofolate NADP oxidoreductase
   NADP + Dihydrofolate <=> NADPH + H + Folate  (cytosol_0)
   Genes: fig|525362.3.peg.997

1278. Tetrahydrofolate L glutamate gamma ligase ADP forming
   ATP + L Glutamate + Tetrahydrofolate => ADP + Phosphate + H + THF L glutamate  (cytosol_0)
   Genes: (fig|525362.3.peg.1398) and (fig|525362.3.peg.1398)

1279. 5 Formiminotetrahydrofolate L glutamate N formiminotransferase
   L Glutamate + 5 Formiminotetrahydrofolate <=> Tetrahydrofolate + N Formimino L glutamate  (cytosol_0)
   Genes: fig|525362.3.peg.1504

1280. GramPositiveBiomass auto biomass
   41.2914 ATP + 0.00793966 NAD + 0.00793966 NADP + 0.00793966 CoA + 0.00793966 FAD + 0.00793966 Pyridoxal phosphate + 0.00793966 S Adenosyl L methionine + 0.261005 L Glutamate + 0.00793966 Heme + 0.00793966 Mn2 + 0.409331 Glycine + 0.00793966 Zn2 + 0.267561 L Alanine + 0.0424026 GTP + 0.323695 L Lysine + 0.148326 L Aspartate + 0.00793966 GSH + 0.00793966 Sulfate + 0.193398 L Arginine + 0.0261242 CTP + 0.261005 L Glutamine + 0.216753 L Serine + 0.00793966 TPP + 0.00793966 Cu2 + 0.113498 L Methionine + 0.0282247 UTP + 0.00793966 Ca2 + 0.0544956 L Tryptophan + 0.176189 L Phenylalanine + 41.257 H + 0.11104 L Tyrosine + 0.056954 L Cysteine + 0.00793966 Tetrahydrofolate + 0.00793966 Cl + 0.34746 L Leucine + 0.0151307 dATP + 0.00793966 Putrescine + 0.0819482 L Histidine + 0.161028 L Proline + 0.148326 L Asparagine + 0.00793966 Co2 + 0.307716 L Valine + 0.186842 L Threonine + 0.00793966 Calomide + 0.00793966 10 Formyltetrahydrofolate + 0.00793966 K + 0.00793966 Riboflavin + 0.0117444 dGTP + 0.00793966 Mg + 0.00793966 Spermidine + 0.270429 L Isoleucine + 0.00793966 5 Methyltetrahydrofolate + 0.0117444 dCTP + 0.0151307 TTP + 0.00793966 Siroheme + 0.00180606 Bactoprenyl diphosphate + 0.00793966 Fe2 + 0.00793966 fe3 + 0.00180606 tcam + 0.00793966 ACP + 0.00793966 2 Demethylmenaquinone 8 + 0.00793966 Menaquinone 8 + 0.00858713 phosphatidylethanolamine dioctadecanoyl + 0.00858713 Phosphatidylglycerol dioctadecanoyl + 0.00793966 Ubiquinone 8 + 0.00180606 Peptidoglycan polymer n subunits + 0.00180606 glycerol teichoic acid n45 linked unsubstituted + 0.00180606 glycerol teichoic acid n45 linked D ala substituted + 0.00180606 glycerol teichoic acid n45 linked glucose substituted + 0.00858713 Diisoheptadecanoylphosphatidylethanolamine + 0.00858713 Dianteisoheptadecanoylphosphatidylethanolamine + 0.00858713 Diisoheptadecanoylphosphatidylglycerol + 0.00858713 Dianteisoheptadecanoylphosphatidylglycerol + 0.00180606 Stearoyllipoteichoic acid n24 linked unsubstituted + 0.00180606 Isoheptadecanoyllipoteichoic acid n24 linked unsubstituted + 0.00180606 Anteisoheptadecanoyllipoteichoic acid n24 linked unsubstituted + 0.00180606 Stearoyllipoteichoic acid n24 linked glucose substituted + 0.00180606 Isoheptadecanoyllipoteichoic acid n24 linked glucose substituted + 0.00180606 Anteisoheptadecanoyllipoteichoic acid n24 linked glucose substituted + 0.00180606 Stearoyllipoteichoic acid n24 linked N acetyl D glucosamine + 0.00180606 Isoheptadecanoyllipoteichoic acid n24 linked N acetyl D glucosamine + 0.00180606 Anteisoheptadecanoyllipoteichoic acid n24 linked N acetyl D glucosamine + 0.00180606 Stearoyllipoteichoic acid n24 linked D alanine substituted + 0.00180606 Isoheptadecanoyllipoteichoic acid n24 linked D alanine substituted + 0.00180606 Anteisoheptadecanoyllipoteichoic acid n24 linked D alanine substituted + 0.00858713 Stearoylcardiolipin B subtilis + 0.00858713 Isoheptadecanoylcardiolipin B subtilis + 0.00858713 Anteisoheptadecanoylcardiolipin B subtilis + Protein biosynthesis + DNA replication + RNA transcription => 45.354 H2O + 41.257 ADP + 41.2491 Phosphate + 0.184897 PPi + 0.00793966 Dimethylbenzimidazole + 0.00793966 Cobinamide + Biomass + 0.00793966 apo ACP + 0.00722423 Peptidoglycan polymer n 1 subunits  (cytosol_0)

1281. Nicotinate nucleotide dimethylbenzimidazole phospho D ribosyltransferase
   Nicotinate ribonucleotide + Dimethylbenzimidazole => H + Niacin + alpha Ribazole 5 phosphate  (cytosol_0)
   Genes: unknown gene

1282. Nicotinate D ribonucleotide diphosphate phosphoribosyltransferase
   PPi + Nicotinate ribonucleotide <=> PRPP + Niacin  (cytosol_0)
   Genes: fig|525362.3.peg.508

1283. IMP diphosphate phospho D ribosyltransferase
   PRPP + HYXN => PPi + H + IMP  (cytosol_0)
   Genes: fig|525362.3.peg.2011

1284. IMP L aspartate ligase GDP forming
   GTP + L Aspartate + IMP => Phosphate + GDP + 2 H + Adenylosuccinate  (cytosol_0)
   Genes: fig|525362.3.peg.463

1285. N6 1 2 dicarboxyethylAMP AMP lyase fumarate forming
   Adenylosuccinate <=> AMP + Fumarate  (cytosol_0)
   Genes: (fig|525362.3.peg.1217) or (fig|525362.3.peg.1217)

1286. 2 Nomega L argininosuccinate arginine lyase fumarate forming
   L Argininosuccinate <=> L Arginine + Fumarate  (cytosol_0)
   Genes: fig|525362.3.peg.1863

1287. L Arginine iminohydrolase
   H2O + L Arginine => NH3 + Citrulline  (cytosol_0)
   Genes: (fig|525362.3.peg.196) or (fig|525362.3.peg.196)

1288. L Citrulline N5 carbamoyldihydrolase
   H2O + 2 H + Citrulline <=> CO2 + NH3 + Ornithine  (cytosol_0)
   Genes: fig|525362.3.peg.625

1289. Carbamoyl phosphate L ornithine carbamoyltransferase
   Ornithine + Carbamoylphosphate => Phosphate + H + Citrulline  (cytosol_0)
   Genes: fig|525362.3.peg.247

1290. L Citrulline L aspartate ligase AMP forming
   ATP + L Aspartate + Citrulline <=> PPi + AMP + 2 H + L Argininosuccinate  (cytosol_0)
   Genes: fig|525362.3.peg.1864

1291. R05465
   L Arginine + Glyceraldehyde3 phosphate <=> Phosphate + H + L N2 2 Carboxyethylarginine  (cytosol_0)
   Genes: (fig|525362.3.peg.1368) or (fig|525362.3.peg.1892)

1292. fumarate reductase
   Fumarate + Menaquinol 8 <=> Succinate + Menaquinone 8  (cytosol_0)
   Genes: unknown genes and (fig|525362.3.peg.1978)

1293. fumarate reductase
   Fumarate + 2 Demethylmenaquinol 8 <=> Succinate + 2 Demethylmenaquinone 8  (cytosol_0)
   Genes: unknown genes and (fig|525362.3.peg.1978)

1294. fumarate reductase complex ie FRD involved in anaerobic respiration repressed in aerobic respiration
   Succinate + Ubiquinone 8 <=> Fumarate + Ubiquinol 8  (cytosol_0)
   Genes: unknown genes and (fig|525362.3.peg.1978)

1295. 1 5 Phosphoribosyl 5 amino 4 N succinocarboxamide imidazole AMP lyase
   SAICAR <=> H + Fumarate + AICAR  (cytosol_0)
   Genes: (fig|525362.3.peg.1217) or (fig|525362.3.peg.1217)

1296. Succinate acceptor oxidoreductase
   Fumarate + FADH2 => FAD + Succinate + H  (cytosol_0)
   Genes: fig|525362.3.peg.1978

1297. L Aspartate ammonia lyase
   L Aspartate <=> NH3 + Fumarate  (cytosol_0)
   Genes: (fig|525362.3.peg.516) or (fig|525362.3.peg.517)

1298. S adenosylmethione 2 demethylmenaquinone methyltransferase
   S Adenosyl L methionine + 2 Demethylmenaquinone 8 => S Adenosyl homocysteine + H + Menaquinone 8  (cytosol_0)
   Genes: unknown gene

1299. R07481
   S Adenosyl L methionine + Cycloartenol <=> S Adenosyl homocysteine + H + 24 Methylenecycloartanol  (cytosol_0)
   Genes: fig|525362.3.peg.998

1300. S Adenosyl L methionine zymosterol C methyltransferase
   S Adenosyl L methionine + Zymosterol <=> S Adenosyl homocysteine + H + Fecosterol  (cytosol_0)
   Genes: fig|525362.3.peg.998

1301. S Adenosyl L homocysteine hydrolase
   H2O + S Adenosyl homocysteine <=> Homocysteine + Adenosine  (cytosol_0)
   Genes: (fig|525362.3.peg.318) or (fig|525362.3.peg.286)

1302. L Serine hydro lyase adding homocysteine
   L Serine + Homocysteine => H2O + Cystathionine  (cytosol_0)
   Genes: unknown gene

1303. O Acetyl L homoserine succinate lyase adding cysteine
   Acetate + H + Cystathionine => L Cysteine + O Acetyl L homoserine  (cytosol_0)
   Genes: unknown gene

1304. 4 Phosphopantothenate L cysteine ligase
   CTP + L Cysteine + 4 phosphopantothenate => PPi + CMP + 2 H + R 4 Phosphopantothenoyl L cysteine  (cytosol_0)
   Genes: fig|525362.3.peg.1502

1305. ATP pantothenate 4 phosphotransferase
   ATP + N Pantothenoylcysteine <=> ADP + H + R 4 Phosphopantothenoyl L cysteine  (cytosol_0)
   Genes: fig|525362.3.peg.292

1306. N R 4 Phosphopantothenoyl L cysteine carboxy lyase
   H + R 4 Phosphopantothenoyl L cysteine => CO2 + Phosphopantetheine  (cytosol_0)
   Genes: (fig|525362.3.peg.1502) and (fig|525362.3.peg.1502)

1307. ATP pantetheine 4 phosphate adenylyltransferase
   ATP + Phosphopantetheine <=> PPi + Dephospho CoA  (cytosol_0)
   Genes: fig|525362.3.peg.1457

1308. ATP dephospho CoA 3 phosphotransferase
   ATP + Dephospho CoA => ADP + CoA + H  (cytosol_0)
   Genes: fig|525362.3.peg.1162

1309. ATP pantothenate 4 phosphotransferase
   ATP + Pantetheine <=> ADP + H + Phosphopantetheine  (cytosol_0)
   Genes: fig|525362.3.peg.292

1310. 4 Phosphopantothenate L cysteine ligase
   ATP + L Cysteine + 4 phosphopantothenate => PPi + AMP + 2 H + R 4 Phosphopantothenoyl L cysteine  (cytosol_0)
   Genes: fig|525362.3.peg.1502

1311. L cysteinylglycine dipeptidase
   H2O + Cys Gly <=> Glycine + L Cysteine  (cytosol_0)
   Genes: (fig|525362.3.peg.1769) or (fig|525362.3.peg.851)

1312. Gly Leu aminopeptidase
   H2O + Gly Leu <=> Glycine + L Leucine  (cytosol_0)
   Genes: (fig|525362.3.peg.1769) or (fig|525362.3.peg.851)

1313. 5 Phospho D ribosylamine glycine ligase ADP forming
   ATP + Glycine + 5 Phosphoribosylamine => ADP + Phosphate + H + GAR  (cytosol_0)
   Genes: fig|525362.3.peg.1205

1314. Glycochenodeoxycholate amidohydrolase
   H2O + Glycochenodeoxycholate <=> Glycine + Chenodiol  (cytosol_0)
   Genes: (fig|525362.3.peg.1562) or (fig|525362.3.peg.875)

1315. RXN0 6974c
   H2O + Gly Met <=> Glycine + L Methionine  (cytosol_0)
   Genes: (fig|525362.3.peg.1769) or (fig|525362.3.peg.851)

1316. Glycodeoxycholate amidohydrolase
   H2O + Glycodeoxycholate <=> Glycine + Deoxycholate  (cytosol_0)
   Genes: (fig|525362.3.peg.1562) or (fig|525362.3.peg.875)

1317. methionyl aminopeptidase
   H2O + gly asn L <=> Glycine + L Asparagine  (cytosol_0)
   Genes: (fig|525362.3.peg.1769) or (fig|525362.3.peg.851)

1318. L Asparagine amidohydrolase
   H2O + L Asparagine => NH3 + L Aspartate  (cytosol_0)
   Genes: fig|525362.3.peg.2021

1319. L Aspartic acid oxygen oxidoreductase deaminating
   H2O + O2 + L Aspartate => NH3 + H2O2 + Oxaloacetate  (cytosol_0)
   Genes: fig|525362.3.peg.1600

1320. ATP oxaloacetate carboxy lyase transphosphorylatingphosphoenolpyruvate forming
   ATP + Oxaloacetate => ADP + CO2 + Phosphoenolpyruvate  (cytosol_0)
   Genes: fig|525362.3.peg.1276

1321. ITP oxaloacetate carboxy lyase adding ITP phosphoenolpyruvate forming
   Oxaloacetate + ITP <=> CO2 + Phosphoenolpyruvate + IDP  (cytosol_0)
   Genes: fig|525362.3.peg.1502

1322. ATP pyruvate 2 O phosphotransferase
   ATP + Pyruvate <=> ADP + Phosphoenolpyruvate + H  (cytosol_0)
   Genes: fig|525362.3.peg.843

1323. 2 phospho D glycerate hydro lyase phosphoenolpyruvate forming
   2 Phospho D glycerate <=> H2O + Phosphoenolpyruvate  (cytosol_0)
   Genes: fig|525362.3.peg.1737

1324. Phosphoenolpyruvate UDP N acetyl D glucosamine 1 carboxyvinyl transferase
   UDP N acetylglucosamine + Phosphoenolpyruvate <=> Phosphate + UDP N acetylglucosamine enolpyruvate  (cytosol_0)
   Genes: (fig|525362.3.peg.1368) or (fig|525362.3.peg.1892)

1325. UDP N acetylmuramate NADP oxidoreductase
   NADP + UDP MurNAc <=> NADPH + H + UDP N acetylglucosamine enolpyruvate  (cytosol_0)
   Genes: fig|525362.3.peg.1763

1326. Phosphoenolpyruvate 3 phosphoshikimate 5 O 1 carboxyvinyl transferase
   Phosphoenolpyruvate + 3 phosphoshikimate <=> Phosphate + 5 O 1 Carboxyvinyl 3 phosphoshikimate  (cytosol_0)
   Genes: fig|525362.3.peg.437

1327. 5 O 1 Carboxyvinyl 3 phosphoshikimate phosphate lyase chorismate forming
   5 O 1 Carboxyvinyl 3 phosphoshikimate => Phosphate + Chorismate  (cytosol_0)
   Genes: fig|525362.3.peg.439

1328. Chorismate pyruvate lyase amino accepting
   L Glutamine + Chorismate => Pyruvate + L Glutamate + H + Anthranilate  (cytosol_0)
   Genes: (fig|525362.3.peg.1239) and ((fig|525362.3.peg.1240) or (fig|525362.3.peg.1241))

1329. Malonyl CoA pyruvate carboxytransferase
   Pyruvate + Malonyl CoA <=> Acetyl CoA + Oxaloacetate  (cytosol_0)
   Genes: fig|525362.3.peg.943

1330. Acetyl CoA L 2 3 4 5 tetrahydrodipicolinate N2 acetyltransferase
   H2O + Acetyl CoA + tetrahydrodipicolinate <=> CoA + L 2 Acetamido 6 oxopimelate  (cytosol_0)
   Genes: fig|525362.3.peg.372

1331. acetaldehyde NAD oxidoreductase CoA acetylating
   NAD + CoA + Acetaldehyde <=> NADH + Acetyl CoA + H  (cytosol_0)
   Genes: (fig|525362.3.peg.149) or (fig|525362.3.peg.235)

1332. Acetyl CoA carbon dioxide ligase ADP forming
   Acetyl CoA + Carboxybiotin carboxyl carrier protein => Malonyl CoA + Holo carboxylase  (cytosol_0)
   Genes: (fig|525362.3.peg.1318) and (fig|525362.3.peg.1319)

1333. 3 oxopropanoate NADP oxidoreductase CoA malonylating
   NADP + CoA + 3 Oxopropanoate <=> NADPH + H + Malonyl CoA  (cytosol_0)
   Genes: fig|525362.3.peg.1189

1334. Malonyl CoA acyl carrier protein S malonyltransferase
   H + Malonyl CoA + ACP <=> CoA + Malonyl acyl carrierprotein  (cytosol_0)
   Genes: fig|525362.3.peg.1312

1335. 7 methyl octanoyl ACP malonyl acyl carrier protein C acyltransferase decarboxylating
   Malonyl acyl carrierprotein + 7 methyl octanoyl ACP => CO2 + ACP + 9 methyl 3 oxo decanoyl ACP  (cytosol_0)
   Genes: ((fig|525362.3.peg.1310) or (fig|525362.3.peg.2032)) and (fig|525362.3.peg.1314)

1336. Acyl carrier protein acetyltransferase
   CoA + Myristoyl ACP <=> Myristoyl CoA + ACP  (cytosol_0)
   Genes: fig|525362.3.peg.1312

1337. stearyl ACP acyl carrier protein transferase
   CoA + H + Octodecanoyl ACP <=> strcoa + ACP  (cytosol_0)
   Genes: fig|525362.3.peg.1312

1338. 13 methyl tetra decanoyl ACP acyl carrier protein transferase
   CoA + 2 H + 13 methyl tetra decanoyl ACP <=> fa3coa + ACP  (cytosol_0)
   Genes: fig|525362.3.peg.1312

1339. 2 methylbutanoyl CoA acyl carrier protein transferase
   2 Methylbutyryl CoA + ACP <=> CoA + H + 2 methylbutyryl ACP  (cytosol_0)
   Genes: fig|525362.3.peg.1312

1340. 4 methyl 3 oxo hexanoyl ACP malonyl acyl carrier protein C acyltransferase decarboxylating
   Malonyl acyl carrierprotein + 2 methylbutyryl ACP => CO2 + ACP + 4 methyl 3 oxo hexanoyl ACP  (cytosol_0)
   Genes: ((fig|525362.3.peg.1310) or (fig|525362.3.peg.2032)) and (fig|525362.3.peg.1314)

1341. 2 methylpropionyl CoA acyl carrier protein transferase
   Isobutyryl CoA + ACP <=> CoA + H + isobutyryl ACP  (cytosol_0)
   Genes: fig|525362.3.peg.1312

1342. 2 methylpropionyl ACP malonyl acyl carrier protein C acyltransferase decarboxylating
   Malonyl acyl carrierprotein + isobutyryl ACP => CO2 + ACP + 4 methyl 3 oxo pentanoyl ACP  (cytosol_0)
   Genes: ((fig|525362.3.peg.1310) or (fig|525362.3.peg.2032)) and (fig|525362.3.peg.1314)

1343. Acyl carrier protein acetyltransferase
   CoA + H + hexadecanoyl acp <=> Palmitoyl CoA + ACP  (cytosol_0)
   Genes: fig|525362.3.peg.1312

1344. Palmitoyl CoA retinol O acyltransferase
   Palmitoyl CoA + Retinol <=> CoA + Retinol palmitate  (cytosol_0)
   Genes: fig|525362.3.peg.1747

1345. Palmitoyl CoA retinol O acyltransferase
   Palmitoyl CoA + 11 cis Retinol <=> CoA + 11 cis Retinyl palmitate  (cytosol_0)
   Genes: fig|525362.3.peg.1747

1346. 14 methyl hexa decanoyl ACP acyl carrier protein transferase
   CoA + 2 H + 14 methyl hexa decanoyl ACP <=> fa12coa + ACP  (cytosol_0)
   Genes: fig|525362.3.peg.1312

1347. anteisoheptadecanoyl glycerol 3 phosphate O acyltransferase
   Glycerol 3 phosphate + fa12coa => CoA + 1 anteisoheptadecanoyl sn glycerol 3 phosphate  (cytosol_0)
   Genes: unknown gene

1348. anteisoheptadecanoyl 1 acylglycerol 3 phosphate O acyltransferase
   fa12coa + 1 anteisoheptadecanoyl sn glycerol 3 phosphate => CoA + H + 1 2 dianteisoheptadecanoyl sn glycerol 3 phosphate  (cytosol_0)
   Genes: unknown gene

1349. anteisoheptadecanoyl Diacylglycerol kinase
   ATP + 1 2 Dianteisoheptadecanoyl sn glycerol <=> ADP + 1 2 dianteisoheptadecanoyl sn glycerol 3 phosphate  (cytosol_0)
   Genes: fig|525362.3.peg.828

1350. anteisoheptadecanoyl phosphatidate cytidylyltransferase
   CTP + 1 2 dianteisoheptadecanoyl sn glycerol 3 phosphate <=> PPi + H + CDP 1 2 dianteisoheptadecanoylglycerol  (cytosol_0)
   Genes: fig|525362.3.peg.880

1351. anteisoheptadecanoyl CDPdiacylglycerol serine O phosphatidyltransferase
   L Serine + CDP 1 2 dianteisoheptadecanoylglycerol => CMP + 2 H + Dianteisoheptadecanoylphosphatidylserine  (cytosol_0)
   Genes: fig|525362.3.peg.1231

1352. anteisoheptadecanoyl phosphatidylserine decarboxylase
   2 H + Dianteisoheptadecanoylphosphatidylserine <=> CO2 + Dianteisoheptadecanoylphosphatidylethanolamine  (cytosol_0)
   Genes: fig|525362.3.peg.1232

1353. anteisoheptadecanoyl CDPdiacylglycerol sn glycerol 3 phosphate 3 phosphatidyltransferase
   Glycerol 3 phosphate + CDP 1 2 dianteisoheptadecanoylglycerol <=> CMP + Dianteisoheptadecanoylphosphatidylglycerophosphate  (cytosol_0)
   Genes: fig|525362.3.peg.1246

1354. anteisoheptadecanoyl Phosphatidylglycerophosphate phosphohydrolase
   H2O + Dianteisoheptadecanoylphosphatidylglycerophosphate => Phosphate + H + Dianteisoheptadecanoylphosphatidylglycerol  (cytosol_0)
   Genes: fig|525362.3.peg.1607

1355. anteisoheptadecanoyl cardiolipin synthase
   2 Dianteisoheptadecanoylphosphatidylglycerol <=> Glycerol + Anteisoheptadecanoylcardiolipin B subtilis  (cytosol_0)
   Genes: (fig|525362.3.peg.1620) or (fig|525362.3.peg.1410)

1356. stearoyl cardiolipin synthase
   2 Phosphatidylglycerol dioctadecanoyl <=> Glycerol + Stearoylcardiolipin B subtilis  (cytosol_0)
   Genes: (fig|525362.3.peg.1620) or (fig|525362.3.peg.1410)

1357. glycerol NAD 2 oxidoreductase
   NAD + Glycerol <=> NADH + H + Glycerone  (cytosol_0)
   Genes: (fig|525362.3.peg.2054) or (fig|525362.3.peg.2054)

1358. ATP glycerone phosphotransferase
   ATP + Glycerone <=> ADP + H + Glycerone phosphate  (cytosol_0)
   Genes: fig|525362.3.peg.41

1359. glycerone phosphate iminosuccinate alkyltransferase cyclizing
   Glycerone phosphate + Iminoaspartate => 2 H2O + Phosphate + Quinolinate  (cytosol_0)
   Genes: fig|525362.3.peg.1599

1360. Nicotinate nucleotide pyrophosphate phosphoribosyltransferase carboxylating
   H + PRPP + Quinolinate => CO2 + PPi + Nicotinate ribonucleotide  (cytosol_0)
   Genes: ((fig|525362.3.peg.1601) or (fig|525362.3.peg.985)) or (fig|525362.3.peg.1563)

1361. ATP nicotinamide nucleotide adenylyltransferase
   ATP + Nicotinate ribonucleotide <=> PPi + Deamido NAD  (cytosol_0)
   Genes: (fig|525362.3.peg.1151) or (fig|525362.3.peg.1151)

1362. deamido NAD ammonia ligase AMP forming
   ATP + NH3 + Deamido NAD => NAD + PPi + AMP + 2 H  (cytosol_0)
   Genes: fig|525362.3.peg.2028

1363. sn Glycerol 3 phosphate NADP 2 oxidoreductase
   NADP + Glycerol 3 phosphate <=> NADPH + H + Glycerone phosphate  (cytosol_0)
   Genes: ((fig|525362.3.peg.1778) or (fig|525362.3.peg.1069)) or ((fig|525362.3.peg.1778) or (fig|525362.3.peg.1069))

1364. D glyceraldehyde 3 phosphate aldose ketose isomerase
   Glyceraldehyde3 phosphate <=> Glycerone phosphate  (cytosol_0)
   Genes: fig|525362.3.peg.1736

1365. Sedoheptulose 1 7 bisphosphate D glyceraldehyde 3 phosphate lyase
   Sedoheptulose 1 7 bisphosphate <=> Glycerone phosphate + D Erythrose4 phosphate  (cytosol_0)
   Genes: fig|525362.3.peg.399

1366. D fructose 1 6 bisphosphate D glyceraldehyde 3 phosphate lyase glycerone phosphate forming
   D fructose 1 6 bisphosphate <=> Glycerone phosphate + Glyceraldehyde3 phosphate  (cytosol_0)
   Genes: fig|525362.3.peg.399

1367. D Fructose 1 phosphate D glyceraldehyde 3 phosphate lyase
   D fructose 1 phosphate <=> Glycerone phosphate + D Glyceraldehyde  (cytosol_0)
   Genes: fig|525362.3.peg.399

1368. sn Glycerol 3 phosphate NAD 2 oxidoreductase
   NAD + Glycerol 3 phosphate <=> NADH + H + Glycerone phosphate  (cytosol_0)
   Genes: ((fig|525362.3.peg.1778) or (fig|525362.3.peg.1069)) or ((fig|525362.3.peg.1778) or (fig|525362.3.peg.1069))

1369. Acyl CoA glycerone phosphate O acyltransferase
   Glycerone phosphate + Acyl CoA <=> CoA + Acylglycerone phosphate  (cytosol_0)
   Genes: (fig|525362.3.peg.1626) or (fig|525362.3.peg.458)

1370. L Rhamnulose 1 phosphate lactaldehyde lyase
   L Rhamnulose 1 phosphate <=> Glycerone phosphate + L Lactaldehyde  (cytosol_0)
   Genes: fig|525362.3.peg.218

1371. L xylulose 1 phosphate glycolaldehyde lyase glycerone phosphate forming
   L Xylulose 1 phosphate <=> Glycerone phosphate + Glycolaldehyde  (cytosol_0)
   Genes: fig|525362.3.peg.218

1372. hydroxypyruvate carboxy lyase glycolaldehyde forming
   H + Hydroxypyruvate <=> CO2 + Glycolaldehyde  (cytosol_0)
   Genes: fig|525362.3.peg.102

1373. Glycerol NAD oxidoreductase
   NAD + Glycerol <=> NADH + H + D Glyceraldehyde  (cytosol_0)
   Genes: (fig|525362.3.peg.149) or (fig|525362.3.peg.235) or (fig|525362.3.peg.743) or (fig|525362.3.peg.1639)

1374. D Fructose 6 phosphate D glyceraldehyde 3 phosphate glycolaldehyde transferase
   D fructose 6 phosphate + Glyceraldehyde3 phosphate <=> D Xylulose5 phosphate + D Erythrose4 phosphate  (cytosol_0)
   Genes: fig|525362.3.peg.1900

1375. Sedoheptulose 7 phosphate D glyceraldehyde 3 phosphate glycolaldehyde transferase
   Glyceraldehyde3 phosphate + Sedoheptulose7 phosphate <=> ribose 5 phosphate + D Xylulose5 phosphate  (cytosol_0)
   Genes: fig|525362.3.peg.1900

1376. uracil hydro lyase adding D ribose 5 phosphatepseudouridine 5 phosphate forming
   Uracil + ribose 5 phosphate => H2O + Pseudouridine 5 phosphate  (cytosol_0)
   Genes: ((fig|525362.3.peg.1952) and (fig|525362.3.peg.1025)) or unknown genes and (fig|525362.3.peg.1099) and (fig|525362.3.peg.941) and unknown gene and (fig|525362.3.peg.1533))

1377. ATP D ribose 5 phosphate diphosphotransferase
   ATP + ribose 5 phosphate <=> AMP + H + PRPP  (cytosol_0)
   Genes: (fig|525362.3.peg.137) or (fig|525362.3.peg.1868)

1378. 1 5 phospho D ribosyl ATP diphosphate phospho alpha D ribosyl transferase
   ATP + PRPP => PPi + H + Phosphoribosyl ATP  (cytosol_0)
   Genes: (fig|525362.3.peg.1753) or (unknown gene and (fig|525362.3.peg.1752))

1379. Phosphoribosyl ATP pyrophosphohydrolase
   H2O + Phosphoribosyl ATP => PPi + 2 H + Phosphoribosyl AMP  (cytosol_0)
   Genes: (fig|525362.3.peg.1760) and (fig|525362.3.peg.1759)

1380. 1 5 phospho D ribosyl AMP 1 6 hydrolase
   H2O + Phosphoribosyl AMP <=> phosphoribosylformiminoaicar phosphate  (cytosol_0)
   Genes: (fig|525362.3.peg.1760) and (fig|525362.3.peg.1759)

1381. N 5 Phospho D ribosylformimino 5 amino 1 5 phospho D ribosyl 4 imidazolecarboxamide ketol isomerase
   H + phosphoribosylformiminoaicar phosphate <=> phosphoribulosylformimino AICAR phosphate  (cytosol_0)
   Genes: fig|525362.3.peg.1757

1382. R04558
   L Glutamine + phosphoribulosylformimino AICAR phosphate => L Glutamate + 2 H + D erythro imidazol glycerol phosphate + AICAR  (cytosol_0)
   Genes: (fig|525362.3.peg.1758) and (fig|525362.3.peg.1756)

1383. L tyrosine 2 oxoglutarate aminotransferase
   2 Oxoglutarate + L Tyrosine <=> L Glutamate + p hydroxyphenylpyruvate  (cytosol_0)
   Genes: ((fig|525362.3.peg.887) or (fig|525362.3.peg.211) or (fig|525362.3.peg.954) or (fig|525362.3.peg.928)) or (((fig|525362.3.peg.29) or (fig|525362.3.peg.1761)) and (fig|525362.3.peg.1761))

1384. L Glutamate ammonia ligase ADP forming
   ATP + NH3 + L Glutamate => ADP + Phosphate + L Glutamine + H  (cytosol_0)
   Genes: fig|525362.3.peg.1489

1385. L aspartate L glutamine amido ligase AMP forming
   H2O + ATP + L Aspartate + L Glutamine => PPi + AMP + L Glutamate + 2 H + L Asparagine  (cytosol_0)
   Genes: (fig|525362.3.peg.1413) or (fig|525362.3.peg.10)

1386. methionyl aminopeptidase
   H2O + ala L glu L <=> L Glutamate + L Alanine  (cytosol_0)
   Genes: (fig|525362.3.peg.1769) or (fig|525362.3.peg.851)

1387. 4 Hydroxy L glutamate 2 oxoglutarate aminotransferase
   2 Oxoglutarate + 4 Hydroxy L glutamate <=> L Glutamate + 4 Hydroxy 2 oxoglutarate  (cytosol_0)
   Genes: (fig|525362.3.peg.887) or (fig|525362.3.peg.211) or (fig|525362.3.peg.954) or (fig|525362.3.peg.928)

1388. N Formimino L glutamate formiminohydrolase
   L Glutamate + Formamide => H2O + N Formimino L glutamate  (cytosol_0)
   Genes: fig|525362.3.peg.1206

1389. L Glutamate NADP oxidoreductase deaminating
   H2O + NADP + L Glutamate <=> NADPH + NH3 + 2 Oxoglutarate + H  (cytosol_0)
   Genes: fig|525362.3.peg.98

1390. R07396
   L Glutamate + 4 methylthio 2 oxobutyrate <=> 2 Oxoglutarate + L Methionine  (cytosol_0)
   Genes: fig|525362.3.peg.170

1391. L Aspartate 2 oxoglutarate aminotransferase
   2 Oxoglutarate + L Aspartate <=> L Glutamate + Oxaloacetate  (cytosol_0)
   Genes: (fig|525362.3.peg.887) or (fig|525362.3.peg.211) or (fig|525362.3.peg.954) or (fig|525362.3.peg.928)

1392. ATP L glutamate 1 phosphotransferase
   ATP + L Glutamate + H <=> ADP + L Glutamyl 1 phosphate  (cytosol_0)
   Genes: fig|525362.3.peg.1735

1393. chorismate L glutamine aminotransferase
   L Glutamine + Chorismate <=> L Glutamate + ADC  (cytosol_0)
   Genes: fig|525362.3.peg.1239

1394. L Valine 2 oxoglutarate aminotransferase
   2 Oxoglutarate + L Valine <=> L Glutamate + 3 Methyl 2 oxobutanoate  (cytosol_0)
   Genes: fig|525362.3.peg.494

1395. L Leucine 2 oxoglutarate aminotransferase
   2 Oxoglutarate + L Leucine <=> L Glutamate + 4MOP  (cytosol_0)
   Genes: fig|525362.3.peg.494

1396. L Glutamate NADP oxidoreductase transaminating
   NADP + 2 L Glutamate <=> NADPH + 2 Oxoglutarate + L Glutamine + H  (cytosol_0)
   Genes: (fig|525362.3.peg.1796) and (fig|525362.3.peg.1795)

1397. O Phospho 4 hydroxy L threonine 2 oxoglutarate aminotransferase
   2 Oxoglutarate + 4 Phosphonooxy threonine <=> L Glutamate + 2 Oxo 3 hydroxy 4 phosphobutanoate  (cytosol_0)
   Genes: fig|525362.3.peg.341

1398. glutamate racemase
   L Glutamate <=> D Glutamate  (cytosol_0)
   Genes: (fig|525362.3.peg.957) or (fig|525362.3.peg.1432)

1399. UDP N acetylmuramoyl L alanine D glutamate ligaseADP forming
   ATP + D Glutamate + UDP N acetylmuramoyl L alanine => ADP + Phosphate + H + UDP N acetylmuramoyl L alanyl D glutamate  (cytosol_0)
   Genes: fig|525362.3.peg.1422

1400. UDP N acetylmuramoyl L alanyl D glutamate L lysine gamma ligase ADP forming
   ATP + L Lysine + UDP N acetylmuramoyl L alanyl D glutamate <=> ADP + Phosphate + H + UDP N acetylmuramoyl L alanyl D glutamyl L lysine  (cytosol_0)
   Genes: fig|525362.3.peg.1480

1401. UDP N acetylmuramoyl L alanyl D glutamate L meso 2 6 diaminoheptanedioate gamma ligase ADP forming
   ATP + meso 2 6 Diaminopimelate + UDP N acetylmuramoyl L alanyl D glutamate => ADP + Phosphate + H + UDP N acetylmuramoyl L alanyl D gamma glutamyl meso 2 6 diaminopimelate  (cytosol_0)
   Genes: fig|525362.3.peg.1420

1402. UDP N acetylmuramoyl L alanyl D glutamyl meso 2 6 diaminoheptanedioate D alanyl D alanine ligaseADP forming
   ATP + Ala + UDP N acetylmuramoyl L alanyl D gamma glutamyl meso 2 6 diaminopimelate => ADP + Phosphate + H + UDP N acetylmuramoyl L alanyl D glutamyl 6 carboxy L lysyl D alanyl D alanine  (cytosol_0)
   Genes: unknown gene

1403. UDP N acetylmuramoyl L alanyl gamma D glutamyl meso 2 6 diaminopimeloyl D alanyl D alanine undecaprenyl phosphate phospho N acetylmuramoyl pentapeptide transferase
   Undecaprenylphosphate + UDP N acetylmuramoyl L alanyl D glutamyl 6 carboxy L lysyl D alanyl D alanine <=> UMP + Undecaprenyl diphospho N acetylmuramoyl L alanyl D glutamyl meso 2 6 diaminopimeloyl D alanyl D alanine  (cytosol_0)
   Genes: fig|525362.3.peg.1421

1404. dATP uridine 5 phosphotransferase
   dATP + Uridine <=> H + UMP + dADP  (cytosol_0)
   Genes: fig|525362.3.peg.1550

1405. UDPMurAcoyl L Ala D gamma Glu L Lys D Ala D Ala undecaprenyl phosphate phospho N acetylmuramoyl pentapeptide transferase
   Undecaprenylphosphate + UDPMurAcoyl L Ala D gamma Glu L Lys D Ala D Ala <=> UMP + MurAcoyl L Ala D gamma Glu L Lys D Ala D Ala diphospho undecaprenol  (cytosol_0)
   Genes: fig|525362.3.peg.1421

1406. dTTP uridine 5 phosphotransferase
   Uridine + TTP <=> H + UMP + dTDP  (cytosol_0)
   Genes: fig|525362.3.peg.1550

1407. UDP galactose undecaprenyl phosphate galactose phosphotransferase
   UDP galactose + Undecaprenylphosphate <=> UMP + alpha D Galactosyl diphosphoundecaprenol  (cytosol_0)
   Genes: (fig|525362.3.peg.578) or (fig|525362.3.peg.532)

1408. UTP uridine 5 phosphotransferase
   UTP + Uridine <=> UDP + H + UMP  (cytosol_0)
   Genes: fig|525362.3.peg.1550

1409. dGTP uridine 5 phosphotransferase
   dGTP + Uridine <=> H + UMP + dGDP  (cytosol_0)
   Genes: fig|525362.3.peg.1550

1410. GTP uridine 5 phosphotransferase
   GTP + Uridine <=> GDP + H + UMP  (cytosol_0)
   Genes: fig|525362.3.peg.1550

1411. ATP UMP phosphotransferase
   ATP + H + UMP <=> ADP + UDP  (cytosol_0)
   Genes: (fig|525362.3.peg.1941) or ((fig|525362.3.peg.1500) or (fig|525362.3.peg.631))

1412. ATP uridine 5 phosphotransferase
   ATP + Uridine <=> ADP + H + UMP  (cytosol_0)
   Genes: fig|525362.3.peg.1550

1413. dCTP uridine 5 phosphotransferase
   Uridine + dCTP <=> H + UMP + dCDP  (cytosol_0)
   Genes: fig|525362.3.peg.1550

1414. dUTP uridine 5 phosphotransferase
   Uridine + dUTP <=> H + UMP + dUDP  (cytosol_0)
   Genes: fig|525362.3.peg.1550

1415. ITP uridine 5 phosphotransferase
   ITP + Uridine <=> H + IDP + UMP  (cytosol_0)
   Genes: fig|525362.3.peg.1550

1416. ITP D fructose 6 phosphate 1 phosphotransferase
   ITP + D fructose 6 phosphate <=> H + IDP + D fructose 1 6 bisphosphate  (cytosol_0)
   Genes: (fig|525362.3.peg.491) or (fig|525362.3.peg.1220)

1417. ITP cytidine 5 phosphotransferase
   ITP + Cytidine <=> CMP + H + IDP  (cytosol_0)
   Genes: fig|525362.3.peg.1539

1418. ITP D Tagatose 6 phosphate 1 phosphotransferase
   ITP + D Tagatose 6 phosphate <=> H + IDP + D Tagatose 1 6 biphosphate  (cytosol_0)
   Genes: (fig|525362.3.peg.491) or (fig|525362.3.peg.1220)

1419. UTP D Tagatose 6 phosphate 1 phosphotransferase
   UTP + D Tagatose 6 phosphate <=> UDP + H + D Tagatose 1 6 biphosphate  (cytosol_0)
   Genes: (fig|525362.3.peg.491) or (fig|525362.3.peg.1220)

1420. CTP D Tagatose 6 phosphate 1 phosphotransferase
   CTP + D Tagatose 6 phosphate <=> H + CDP + D Tagatose 1 6 biphosphate  (cytosol_0)
   Genes: (fig|525362.3.peg.491) or (fig|525362.3.peg.1220)

1421. ATP CMP phosphotransferase
   ATP + CMP + H <=> ADP + CDP  (cytosol_0)
   Genes: fig|525362.3.peg.1539

1422. CTP D fructose 6 phosphate 1 phosphotransferase
   CTP + D fructose 6 phosphate <=> H + CDP + D fructose 1 6 bisphosphate  (cytosol_0)
   Genes: (fig|525362.3.peg.491) or (fig|525362.3.peg.1220)

1423. 2 Deoxycytidine diphosphate oxidized thioredoxin 2 oxidoreductase
   CDP + trdrd => H2O + dCDP + trdox  (cytosol_0)
   Genes: (fig|525362.3.peg.18) and (fig|525362.3.peg.19) and (fig|525362.3.peg.17)

1424. ATP dCMP phosphotransferase
   ATP + H + dCMP <=> ADP + dCDP  (cytosol_0)
   Genes: fig|525362.3.peg.1539

1425. dCTP cytidine 5 phosphotransferase
   dCTP + Cytidine <=> CMP + H + dCDP  (cytosol_0)
   Genes: fig|525362.3.peg.1550

1426. L methionine oxidized thioredoxin S oxidoreductase
   H2O + L Methionine + trdox <=> L Methionine S oxide + trdrd  (cytosol_0)
   Genes: fig|525362.3.peg.814

1427. 2 Deoxyuridine 5 triphosphate oxydized thioredoxin 2 oxidoreductase
   CTP + trdrd => H2O + dCTP + trdox  (cytosol_0)
   Genes: fig|525362.3.peg.1273